NADH dehydrogenase in Ideonella dechloratans CCUG 30977

Genome GCF_021049305.1 (Betaproteobacteria); 14 of 15 orthologous groups present.

- NuoB, NADH:ubiquinone oxidoreductase 20 kD subunit (chain B) or related Fe-S oxidoreductase (COG0377; EC 7.1.1.2): LRM40_RS10270 (WP_022981287.1, 158 aa)
- NuoD, NADH:ubiquinone oxidoreductase 49 kD subunit (chain D) (COG0649; EC 7.1.1.2): LRM40_RS10260 (WP_022981285.1, 417 aa)
- NuoK, NADH:ubiquinone oxidoreductase subunit 11 or 4L (chain K) (COG0713; EC 7.1.1.2): LRM40_RS10225 (WP_022981277.1, 104 aa)
- NuoA, NADH:ubiquinone oxidoreductase subunit 3 (chain A) (COG0838; EC 7.1.1.2): LRM40_RS10275 (WP_151123134.1, 119 aa)
- NuoJ, NADH:ubiquinone oxidoreductase subunit 6 (chain J) (COG0839; EC 7.1.1.2): LRM40_RS10230 (WP_151123141.1, 212 aa)
- NuoC, NADH:ubiquinone oxidoreductase 27 kD subunit (chain C) (COG0852; EC 7.1.1.2): LRM40_RS10265 (WP_151123135.1, 199 aa)
- NuoH, NADH:ubiquinone oxidoreductase subunit 1 (chain H) (COG1005; EC 7.1.1.2): LRM40_RS10240 (WP_151123139.1, 353 aa)
- NuoN, NADH:ubiquinone oxidoreductase subunit 2 (chain N) (COG1007; EC 7.1.1.2): LRM40_RS10210 (WP_151123144.1, 502 aa)
- NuoM, NADH:ubiquinone oxidoreductase subunit 4 (chain M) (COG1008; EC 7.1.1.2): LRM40_RS10215 (WP_151123143.1, 491 aa)
- NuoL, Membrane H+-translocase/NADH:ubiquinone oxidoreductase subunit 5 (chain L)/Multisubunit Na+/H+ antiporter, MnhA subunit (COG1009; EC 7.1.1.2): LRM40_RS10220 (WP_151123142.1, 673 aa), LRM40_RS19090 (WP_151125697.1, 555 aa)
- NuoG, NADH dehydrogenase/NADH:ubiquinone oxidoreductase 75 kD subunit (chain G) (COG1034; EC 7.1.1.2): LRM40_RS10245 (WP_151123138.1, 770 aa), LRM40_RS10405 (WP_151123114.1, 248 aa)
- NuoI, Formate hydrogenlyase subunit 6/NADH:ubiquinone oxidoreductase 23 kD subunit (chain I) (COG1143; EC 7.1.1.2): LRM40_RS04125 (WP_151122795.1, 91 aa), LRM40_RS10235 (WP_151123140.1, 165 aa)
- NuoF, NADH:ubiquinone oxidoreductase, NADH-binding 51 kD subunit (chain F) (COG1894; EC 7.1.1.2): LRM40_RS04650 (WP_151122187.1, 518 aa), LRM40_RS10250 (WP_151123137.1, 448 aa), LRM40_RS10400 (WP_231067499.1, 597 aa)
- NuoE, NADH:ubiquinone oxidoreductase 24 kD subunit (chain E) (COG1905; EC 7.1.1.2): LRM40_RS04645 (WP_151122188.1, 161 aa), LRM40_RS10255 (WP_151123136.1, 165 aa), LRM40_RS10400 (WP_231067499.1, 597 aa)
Not found in this genome: NDUFA12 (COG3761)
